Organism: Tarenaya hassleriana
Source: MapMan bin assignment (PLAZA 5.0)

Genes assigned to this bin (3):
- THA.LOC104802684
- THA.LOC104818933
- THA.LOC104821814

MapMan bin: Coenzyme metabolism > phylloquinone biosynthesis > 1,4-dihydroxy-2-naphthoyl-CoA thioesterase (MenH/DHNAT)
Identifier: 7.14.6
Parent bin: Coenzyme metabolism > phylloquinone biosynthesis
